Cela2a
Organism: Mus musculus (translated from human by orthology)
Evidence: text mining, prediction, high-throughput screens or automatic expansion of pathway diagrams; not curated as such by hand
Identifier: P05208
Protein name: Chymotrypsin-like elastase family member 2A

Text-mined or predicted regulation:
Crem (cAMP-responsive element modulator) induces transcription of Cela2a [ExTRI; PMID 14754893]
E2f1 (Transcription factor E2F1) regulates transcription of Cela2a [PAZAR, DoRothEA confidence D; PMID 21310950]
Erf induces transcription of Cela2a [ExTRI; PMID 15304350]
Tal1 (T-cell acute lymphocytic leukemia protein 1 homolog) regulates transcription of Cela2a [PAZAR, DoRothEA confidence D; PMID 21795385]
Usf1 (Upstream stimulatory factor 1) induces transcription of Cela2a [ExTRI; PMID 19132220]
Transcription factors without a cited paper, each regulates transcription of Cela2a: Cebpa, Esr1, Fos, Foxa1, Stat1, Tfap2c [PAZAR, DoRothEA confidence D]